Organism: Phocaeicola coprocola. Proteins placed by automatic annotation (unreviewed entries).

Sub-pathway: phosphatidylethanolamine from CDP-diacylglycerol
Step 2 of 2: phosphatidylserine decarboxylase (EC 4.1.1.65). Genes: psd (DWY20_11465, A0A412GFI3)
  a 1,2-diacyl-sn-glycero-3-phospho-L-serine + H(+) = a 1,2-diacyl-sn-glycero-3-phosphoethanolamine + CO2 [RHEA:20828]

Pathway: phosphatidylethanolamine biosynthesis (phospholipid metabolism) in Phocaeicola coprocola.
